A KEGG organism pathway
Organism: Streptosporangium roseum (Prokaryotes > Bacteria > Actinomycetota > Streptosporangium)
Derived from the reference map by orthology, which does not show that the pathway is active here.

Reaction sequence 1:
(1) Nitrate => Nitrite. Nitrite + Acceptor + H2O <=> Nitrate + Reduced acceptor (R00798, EC 1.7.99.-). Catalysed by assimilatory nitrate reductase electron transfer subunit: Sros_5925; nitrate reductase / nitrite oxidoreductase, alpha subunit: Sros_1924, Sros_5441; nitrate reductase / nitrite oxidoreductase, beta subunit: Sros_1923, Sros_5442; assimilatory nitrate reductase catalytic subunit: Sros_5926; nitrate reductase gamma subunit: Sros_1921, Sros_5444. Alternatively: Nitrate + Hydroquinone <=> Nitrite + Quinone + H2O (R09497, EC 1.7.5.1). Catalysed by nitrate reductase / nitrite oxidoreductase, alpha subunit: Sros_1924, Sros_5441; nitrate reductase / nitrite oxidoreductase, beta subunit: Sros_1923, Sros_5442; nitrate reductase gamma subunit: Sros_1921, Sros_5444.
(2) Nitrite => Ammonia. Ammonia + 3 NAD+ + 2 H2O <=> Nitrite + 3 NADH + 3 H+ (R00787, EC 1.7.1.15). Catalysed by nitrite reductase (NADH) large subunit: Sros_5924; nitrite reductase (NADH) small subunit: Sros_5923.

Reaction sequence 2 (genes listed for only part of it):
(1) Nitrate <=> Nitrite. Reaction R00798 (Sros_5925, Sros_1924, Sros_5441, Sros_1923, Sros_5442, Sros_5926, Sros_1921, Sros_5444), as in step 1 of reaction sequence 1.
(2) Nitrite => Nitric oxide. Nitric oxide + H2O + Ferricytochrome c <=> Nitrite + Ferrocytochrome c + H+ (R00783, EC 1.7.2.1). Catalysed by nitrite reductase (NO-forming): Sros_4252. Alternatively: Nitric oxide + H2O + Oxidized azurin <=> Nitrite + Reduced azurin + H+ (R00785, EC 1.7.2.1). Catalysed by nitrite reductase (NO-forming): Sros_4252.
(3) Nitric oxide => Nitrous oxide. Reaction R00294. No gene is listed for this step.
(4) Nitrous oxide => Nitrogen. Reaction R02804. No gene is listed for this step.

Further reactions:
Carbamoyl phosphate => Carbamate. ATP + Carbamate <=> ADP + Carbamoyl phosphate (R01395, EC 2.7.2.2). Catalysed by carbamate kinase: Sros_2798, Sros_6542.
Ammonia => L-Glutamine. ATP + L-Glutamate + Ammonia <=> ADP + Orthophosphate + L-Glutamine (R00253, EC 6.3.1.2). Catalysed by glutamine synthetase: Sros_1760, Sros_2040, Sros_2611, Sros_2629, Sros_2916, Sros_7497, Sros_7851.
L-Glutamate <=> Ammonia. L-Glutamate + NAD+ + H2O <=> 2-Oxoglutarate + Ammonia + NADH + H+ (R00243, EC 1.4.1.2, 1.4.1.3). Catalysed by glutamate dehydrogenase (NAD(P)+): Sros_2327; glutamate dehydrogenase: Sros_1449.
L-Glutamate <=> Ammonia. L-Glutamate + NADP+ + H2O <=> 2-Oxoglutarate + Ammonia + NADPH + H+ (R00248, EC 1.4.1.13, 1.4.1.3, 1.4.1.4). Catalysed by glutamate dehydrogenase (NAD(P)+): Sros_2327; glutamate dehydrogenase (NADP+): Sros_5524; glutamate synthase (NADPH) large chain: Sros_2949; glutamate synthase (NADPH) small chain: Sros_2950.
L-Glutamine => L-Glutamate. 2 L-Glutamate + NADP+ <=> L-Glutamine + 2-Oxoglutarate + NADPH + H+ (R00114, EC 1.4.1.13). Catalysed by glutamate synthase (NADPH) large chain: Sros_2949; glutamate synthase (NADPH) small chain: Sros_2950.
CO2 => HCO3-. HCO3- + H+ <=> CO2 + H2O (R10092, EC 4.2.1.1). Catalysed by carbonic anhydrase: Sros_4860, Sros_6793, Sros_7083.
HCO3- + Cyanate => Carbamate. Cyanate + H+ + HCO3- <=> CO2 + Carbamate (R03546, EC 4.2.1.104). Catalysed by cyanate lyase: Sros_4859.
Formamide => Ammonia + Formate. Formamide + H2O <=> Formate + Ammonia (R00524, EC 3.5.1.49). Catalysed by formamidase: Sros_0422.

Other genes on the map:
Sros_1925: major facilitator transporter [K02575]
Sros_5440: major facilitator transporter [K02575]
Sros_5927: nitrite extrusion protein [K02575]

This pathway is Nitrogen metabolism - Streptosporangium roseum.
KEGG pathway sro00910
Class: Metabolism > Energy metabolism

The biological process of the nitrogen cycle is a complex interplay among different microorganisms catalyzing different reactions, where nitrogen is found in various oxidation states ranging from +5 in nitrate to -3 in ammonia. The core nitrogen cycle involves four reduction pathways and two oxidation pathways. Nitrogen fixation is the process of reducing atmospheric molecular nitrogen to ammonia, a biologically useful reduced form incorporated into amino acids and other vital compounds. The ability of fixing atmospheric nitrogen by the nitrogenase enzyme complex is present in restricted prokaryotes (diazotrophs). The other reduction pathways are assimilatory nitrate reduction and dissimilatory nitrate reduction both for conversion to ammonia, and denitrification. Denitrification is a respiration in which nitrate or nitrite is reduced as a terminal electron acceptor under low oxygen or anoxic conditions, producing gaseous nitrogen compounds (N2, NO and N2O) to the atmosphere. The two oxidation pathways are nitrification and anaerobic ammonium oxidation (anammox). Nitrification is the oxidation of ammonia (NH3) with oxygen into nitrite followed by the oxidation of nitrite into nitrate. The first step is performed by ammonia-oxidizing microorganisms (e.g., Nitrosomonas and Nitrosococcus) and the second step by nitrite-oxidizing microorganisms (e.g., Nitrobacter). Anammox is a biochemical process of oxidizing ammonium (NH4+) into dinitrogen gas (N2) using nitrite as an electron acceptor. It occurs in the anammoxosome, a membrane bound compartment inside the cytoplasm, of anammox bacteria (e.g., Planctomycetes).

Modules complete in this genome:
Dissimilatory nitrate reduction, nitrate => ammonia (M00530)
